IMP biosynthesis via de novo pathway in Arabidopsis thaliana

Class: Purine metabolism. Proteins placed by automatic annotation (unreviewed entries).

Sub-pathway: 5-amino-1-(5-phospho-D-ribosyl)imidazole-4-carboxylate from 5-amino-1-(5-phospho-D-ribosyl)imidazole (carboxylase route)
Step 1 of 1: phosphoribosylaminoimidazole carboxylase (EC 4.1.1.21). Genes: At2g37690 (Q84TI2)
  5-amino-1-(5-phospho-D-ribosyl)imidazole-4-carboxylate + H(+) = 5-amino-1-(5-phospho-beta-D-ribosyl)imidazole + CO2 [RHEA:10792]

Sub-pathway: 5-amino-1-(5-phospho-D-ribosyl)imidazole-4-carboxamide from 5-amino-1-(5-phospho-D-ribosyl)imidazole-4-carboxylate
Step 2 of 2: adenylosuccinate lyase (EC 4.3.2.2). Genes: At1g36280 (F4I1L9), At4g18440 (Q8RY94)
  (2S)-2-[5-amino-1-(5-phospho-beta-D-ribosyl)imidazole-4-carboxamido]succinate = 5-amino-1-(5-phospho-beta-D-ribosyl)imidazole-4-carboxamide + fumarate [RHEA:23920]
  N(6)-(1,2-dicarboxyethyl)-AMP = fumarate + AMP [RHEA:16853]

Sub-pathway: IMP from 5-formamido-1-(5-phospho-D-ribosyl)imidazole-4-carboxamide
Step 1 of 1: IMP cyclohydrolase (EC 3.5.4.10); phosphoribosylaminoimidazolecarboxamide formyltransferase (EC 2.1.2.3). Genes: At2g35040 (O64767)
  IMP + H2O = 5-formamido-1-(5-phospho-D-ribosyl)imidazole-4-carboxamide [RHEA:18445]
  (6R)-10-formyltetrahydrofolate + 5-amino-1-(5-phospho-beta-D-ribosyl)imidazole-4-carboxamide = 5-formamido-1-(5-phospho-D-ribosyl)imidazole-4-carboxamide + (6S)-5,6,7,8-tetrahydrofolate [RHEA:22192]

Not placed at a step:
Other members. Genes: At1g36280 (F4I1L8), At2g35040 (F4IIY9), At2g37690 (F4IR04), At4g18440 (F4JRJ2), At2g05140 (Q9SJ42)
